Organism: Miscanthus sinensis
Source: MapMan bin assignment (PLAZA 5.0)

Component E1 (4):
Misin11G051000, Misin12G058300, Misin18G283200, Misin19G279700

Component E2 (4):
Misin11G055100, Misin11G189100, Misin12G060200, Misin12G196100

Dihydrolipoamide component E3 (4):
Misin16G077600, Misin06G135600, Misin05G146600, Misin17G068000

MapMan bin: Cellular respiration > tricarboxylic acid cycle > 2-oxoglutarate dehydrogenase complex
Identifier: 2.3.4
Parent bin: Cellular respiration > tricarboxylic acid cycle
Child terms with annotated genes: Cellular respiration > tricarboxylic acid cycle > 2-oxoglutarate dehydrogenase complex > component E1 (4); Cellular respiration > tricarboxylic acid cycle > 2-oxoglutarate dehydrogenase complex > component E2 (4); Cellular respiration > tricarboxylic acid cycle > 2-oxoglutarate dehydrogenase complex > dihydrolipoamide dehydrogenase component E3 (4)
